One subsystem of EMBL GEMs Arcobacter nitrofigilis DSM 7299, a genome-scale metabolic model of Arcobacter nitrofigilis DSM 7299: 3 reactions and 2 genes.
The model file names no subsystems; reactions are grouped by the subsystem or pathway that their identifiers have in BiGG, VMH, KEGG or MetaCyc, so a group may be only a fragment of its pathway.

- 2 S-Adenosyl-L-methionine + Uroporphyrinogen III => 2 S-Adenosyl-L-homocysteine + 2 H+ + Dihydrosirohydrochlorin in the cytosol. Uroporphyrinogen methyltransferase (EC 2.1.1.107), encoded by WP_013134401.1.
- NAD+ + Dihydrosirohydrochlorin => H+ + NADH + Sirohydrochlorin in the cytosol. Sirohydrochlorin dehydrogenase  NAD (EC 1.3.1.76), encoded by WP_013134400.1.
- Fe2+ + Sirohydrochlorin => 2 H+ + Siroheme in the cytosol. Sirohydrochlorin ferrochetalase (EC 4.99.1.4), no gene assigned.

Subsystem: Coenzymes and prosthetic groups